Organism: Actinosynnema mirum DSM 43827. Proteins placed by automatic annotation (unreviewed entries).

Sub-pathway: L-seryl-tRNA(Sec) from L-serine and tRNA(Sec)
Step 1 of 1: serine--tRNA ligase (EC 6.1.1.11). Genes: serS (Amir_0118, C6WDU4)
  tRNA(Sec) + L-serine + ATP = L-seryl-tRNA(Sec) + AMP + diphosphate + H(+) [RHEA:42580]
  tRNA(Ser) + L-serine + ATP = L-seryl-tRNA(Ser) + AMP + diphosphate + H(+) [RHEA:12292]

Pathway: selenocysteinyl-tRNA(Sec) biosynthesis (aminoacyl-trna biosynthesis) in Actinosynnema mirum DSM 43827.
